Organism: Peribacillus simplex. Proteins placed by automatic annotation (unreviewed entries).

Sub-pathway: dimethylallyl diphosphate from (2E)-4-hydroxy-3-methylbutenyl diphosphate
Step 1 of 1: 4-hydroxy-3-methylbut-2-enyl diphosphate reductase (EC 1.17.7.4). Genes: ispH (AS888_03860, A0A109N1B1)
  dimethylallyl diphosphate + 2 oxidized [2Fe-2S]-[ferredoxin] + H2O = (2E)-4-hydroxy-3-methylbut-2-enyl diphosphate + 2 reduced [2Fe-2S]-[ferredoxin] + 2 H(+) [RHEA:24825]
  isopentenyl diphosphate + 2 oxidized [2Fe-2S]-[ferredoxin] + H2O = (2E)-4-hydroxy-3-methylbut-2-enyl diphosphate + 2 reduced [2Fe-2S]-[ferredoxin] + 2 H(+) [RHEA:24488]

Pathway: dimethylallyl diphosphate biosynthesis (isoprenoid biosynthesis) in Peribacillus simplex.
